Glycolysis in Setaria italica

Class: Carbohydrate degradation. Proteins placed by automatic annotation (unreviewed entries).

Sub-pathway: D-glyceraldehyde 3-phosphate and glycerone phosphate from D-glucose
Step 1 of 4: hexokinase (EC 2.7.1.1); glucokinase (EC 2.7.1.2). Genes: LOC101756109 (K3XGV8), LOC101754626 (K3XGZ3), LOC101765641 (K3Z5J1), LOC101784144 (K3Z625), LOC101778098 (K3ZDE9), SETIT_0013232mg (A0A0Q3PH47)
  D-glucose + ATP = D-glucose 6-phosphate + ADP + H(+) [RHEA:17825]
  a D-hexose + ATP = a D-hexose 6-phosphate + ADP + H(+) [RHEA:22740]
  D-fructose + ATP = D-fructose 6-phosphate + ADP + H(+) [RHEA:16125]
Step 2 of 4: glucose-6-phosphate isomerase (EC 5.3.1.9). Genes: LOC101781146 (K3ZRJ8), LOC101754303 (K4A7S6)
  alpha-D-glucose 6-phosphate = beta-D-fructose 6-phosphate [RHEA:11816]
Step 3 of 4: diphosphate--fructose-6-phosphate 1-phosphotransferase (EC 2.7.1.90). Genes: LOC101764323 (K3XW48), LOC101760195 (K3YGR0), LOC101761943 (K3YZY0)
  beta-D-fructose 6-phosphate + diphosphate = beta-D-fructose 1,6-bisphosphate + phosphate + H(+) [RHEA:13613]
Step 3 of 4: 6-phosphofructokinase (EC 2.7.1.11). Genes: LOC101756917 (K3XGD2), PFK (K3XVV8), LOC101768461 (K3Y704), LOC101778700 (K3YH37), LOC101780059 (K3ZS91), LOC101769871 (K4A8E6), SETIT_0001282mg (A0A0Q3T897)
  beta-D-fructose 6-phosphate + ATP = beta-D-fructose 1,6-bisphosphate + ADP + H(+) [RHEA:16109]
Step 4 of 4: fructose-bisphosphate aldolase (EC 4.1.2.13). Genes: LOC101771498 (K3XIT0), SETIT_003349mg (K3XN76), SETIT_005058mg (K3XT03), LOC101786189 (K3XXT7), LOC101754815 (K3Y7X1), LOC101754112 (K3YTL8), LOC101768485 (K3ZIS7)
  beta-D-fructose 1,6-bisphosphate = D-glyceraldehyde 3-phosphate + dihydroxyacetone phosphate [RHEA:14729]

Sub-pathway: pyruvate from D-glyceraldehyde 3-phosphate
Step 3 of 5: phosphoglycerate mutase (2,3-diphosphoglycerate-dependent) (EC 5.4.2.11); phosphoglycerate mutase (2,3-diphosphoglycerate-independent) (EC 5.4.2.12). Genes: LOC101763813 (K3XFX0), SETIT_017267mg (K3YSM2), LOC101771740 (K4A7U2)
  (2R)-2-phosphoglycerate = (2R)-3-phosphoglycerate [RHEA:15901]
Step 5 of 5: pyruvate kinase (EC 2.7.1.40). Genes: LOC101781368 (K3XFX7), SETIT_001079mg (K3XGQ8), SETIT_009556mg (K3Y5R7), LOC101768352 (K3Z5G6), LOC101780488 (K3ZI04), LOC101759427 (K3ZI06), SETIT_027302mg (K3ZL46), SETIT_029221mg (K3ZRJ1), SETIT_029361mg (K3ZRY1), SETIT_031029mg (K3ZWP7), LOC101769458 (K4A7N3), LOC101784708 (K4A7R6), LOC101769727 (K4A833), LOC101782013 (K4AJN9)
  pyruvate + ATP = phosphoenolpyruvate + ADP + H(+) [RHEA:18157]

Not placed at a step:
Other members. Genes: SETIT_006294mg (K3XWI6), LOC101769604 (K3XWW9), LOC101779385 (K3YQX5), LOC101781858 (K3Z681), LOC101754655 (K3ZRJ3), LOC101781167 (K3ZSW8), LOC101773509 (K4A9C1)
